Organism: Nitratireductor basaltis. Proteins placed by automatic annotation (unreviewed entries).

Member: tRNA (guanine(46)-N(7))-methyltransferase (EC 2.1.1.33). Genes: trmB (EL18_02351, A0A084UEB7)
  guanosine(46) in tRNA + S-adenosyl-L-methionine = N(7)-methylguanosine(46) in tRNA + S-adenosyl-L-homocysteine [RHEA:42708]

Pathway: N(7)-methylguanine-tRNA biosynthesis (trna modification) in Nitratireductor basaltis.
